Clusters of the STRING functional association network
Organism: Pantoea agglomerans

Starch and sucrose metabolism, and Glycosyl hydrolases family 15: galP_3, treF, yicI, exuT_3, AOE39040.1, malQ_1, malP_5, malP_1, glgX_4, glgB_1, mhpC, AOE40657.1, bglX_1, AOE40665.1, treA, glgX_5, treY_1, treZ_2, AOE41361.1, otsA_1, amyS_1, AOE41812.1
Alpha amylase, catalytic domain, and Carbohydrate phosphorylase: malQ_1, malP_5, malP_1, glgX_4, glgB_1, AOE40657.1, glgX_5, treY_1, treZ_2, AOE41361.1, otsA_1, amyS_1, AOE41812.1
Glycogen metabolic process, and Carbohydrate phosphorylase: malQ_1, malP_5, glgX_4, glgB_1, glgX_5
Mixed, incl. Glycoside hydrolase, family 3, N-terminal, and Alpha/beta hydrolase fold-1: yicI, exuT_3, AOE39040.1, mhpC, bglX_1, AOE40665.1
Mixed, incl. Ferritin-like, and Ethanol oxidation: AOE38775.1, yciE, yciF, AOE39047.1, AOE40525.1, fdm, AOE40720.1, uvsE, ydaD_2, ydbD, yghA
Protein YciF, and Ethanol oxidation: yciE, yciF, fdm, ydaD_2, ydbD
Mixed, incl. YqgF/RNase H-like domain, and Amino acid/polyamine transporter I: AOE39311.1, yhgF, AOE39314.1, ridA, ydgH_3, ydgI, AOE41741.1, AOE41742.1, yedP, AOE41745.1
Mixed, incl. Domain of unknown function (DUF3459), and Sucrose-6F-phosphate phosphohydrolase: AOE39314.1, AOE41741.1, AOE41742.1, yedP, AOE41745.1
Mixed, incl. Domain of unknown function (DUF333), and Ribbon-helix-helix: AOE41429.1, sapB_2, AOE41431.1, AOE41751.1, yedJ_2, BEE12_19025, AOE41770.1
DNA replication: dnaG_1, priA, dnaB, ssb, BEE12_08555, AOE39910.1, holC, holD_1, dnaE_1, rnhA, dnaQ, dnaX_2, holA, holB, rnt, topA_2, holE
Amino acid transport, and Amino acid ABC transporter, permease protein, 3-TM domain: argT_3, hisP_1, hisM, hisQ_1, argT_1, gltI_1, yecS_1, yhdY, glnQ_1, artM_6, artQ_2, argT_5, patA, AOE40538.1, ramA_1, fliY_2, yecS_4, tcyC_2, tatE, artP, gltK_2, gltK_1, gltI_2, hisJ_2, hisQ_2, artM_3, hisP_3, glnQ, glnP, glnH, artJ, artM, artQ_1, artI_2, artP-2, hisJ_1, yxeO, tcyL, fliY_1
Amino acid transport: argT_3, hisP_1, hisM, hisQ_1, argT_1, gltI_1, yecS_1, yhdY, glnQ_1, artM_6, artQ_2, argT_5, artP, gltK_2, gltK_1, gltI_2, hisJ_2, hisQ_2, artM_3, hisP_3, glnQ, glnP, glnH, artJ, artM, artQ_1, artI_2, artP-2, hisJ_1, yxeO, tcyL, fliY_1
Ligand-gated channel activity, and Amino acid ABC transporter, permease protein, 3-TM domain: argT_3, hisP_1, hisM, hisQ_1, argT_1, artM_6, artQ_2, argT_5, hisJ_2, hisQ_2, artM_3, hisP_3, glnQ, glnP, glnH, artJ, artM, artQ_1, artI_2, artP-2, hisJ_1, yxeO, tcyL, fliY_1
Amino acid ABC transporter, permease protein, 3-TM domain, and Ligand-gated channel activity: artM_6, artQ_2, argT_5, hisJ_2, hisQ_2, artM_3, hisP_3, glnQ, glnP, glnH, artJ, artM, artQ_1, artI_2, artP-2, yxeO, tcyL, fliY_1
Ligand-gated channel activity, and Amino acid ABC transporter, permease protein, 3-TM domain: artJ, artM, artQ_1, artI_2, artP-2
DNA polymerase III complex: holC, holD_1, dnaE_1, dnaX_2, holA, holB
Ionotropic glutamate receptor, C-terminal, and ABC-type amino acid transporter activity: glnQ, glnP, glnH, yxeO, tcyL, fliY_1
Ligand-gated channel activity, and ABC-type amino acid transport system, ATPase component, HisP-type: argT_3, hisP_1, hisM, hisQ_1, argT_1, hisJ_1
Mixed, incl. ABC-type amino acid transport system, ATPase component, HisP-type, and Ligand-gated channel activity: patA, AOE40538.1, fliY_2, yecS_4, tcyC_2
Mixed, incl. Purine nucleobase metabolic process, and Purine metabolism: atzB, rihB_1, ybbW, ydfH_2, AOE40316.1, hpxZ, gatA_2, hpxX, ywrD_1, AOE40321.1, fliY_3, tcyB, artM_5, glnQ_4, pucG_2, amaB, uao, AOE40329.1, hiuH_1, AOE41367.1, dcp_3, AOE41369.1, hcrC, guaD
Mixed, incl. Microbody, and Hydroxyisourate hydrolase activity: hpxZ, gatA_2, hpxX, ywrD_1, AOE40321.1, fliY_3, tcyB, artM_5, glnQ_4, pucG_2, amaB, uao, AOE40329.1, hiuH_1
Microbody, and Hydroxyisourate hydrolase activity: pucG_2, amaB, uao, AOE40329.1, hiuH_1
Mixed, incl. succinate-CoA ligase complex, and Gamma-glutamyltranspeptidase: hpxZ, gatA_2, hpxX, ywrD_1, AOE40321.1
Mixed, incl. Purine nucleobase catabolic process, and Peptidase M3A/M3B: atzB, rihB_1, AOE41367.1, dcp_3, AOE41369.1, hcrC, guaD
Mixed, incl. Glycine betaine transport, and Carnitine transmembrane transporter activity: AOE40676.1, yehY, proV_3, yehW_3, yehW_2, opuCC, yehW_1, proV_2
Mixed, incl. Peptide transmembrane transporter activity, and Peptide transport: acxB, acxA, AOE38408.1, yxeP_2, ghrA_1, AOE38413.1, soxA, gsiA_5, gsiD_1, gsiC_2, gsiB_1, puuB_2, AOE38420.1, betB_1, AOE38422.1, spr, appA, yejB_2, yejE, gsiA_3, dppA_1, dppB_1, ddpC_2, gsiA_2, gsiA_1, codA, dppA_8, dppC, gsiA_21, gsiA_20, oppA_3, gsiA_17, gsiB_4, gsiC_4, gsiD_3, gsiB_3, gsiC_3, gsiD_2, AOE41019.1, dppA_7, gsiA_15, gsiA_14, ddpC_3, ddpB, hbpA_2, dppA_6, mppA_1, dppA_2, sapB_1, sapC, gsiA_11, gsiA_10, gsiA_8, gsiA_7, oppC, oppB, oppA_2, oppA_1
Peptide transmembrane transporter activity, and Peptide transport: spr, appA, yejB_2, yejE, gsiA_3, dppA_1, dppB_1, ddpC_2, gsiA_2, gsiA_1, dppA_8, dppC, gsiA_21, gsiA_20, oppA_3, gsiA_17, gsiB_4, gsiC_4, gsiD_3, gsiB_3, gsiC_3, gsiD_2, AOE41019.1, dppA_7, gsiA_15, gsiA_14, ddpC_3, ddpB, hbpA_2, dppA_6, mppA_1, dppA_2, sapB_1, sapC, gsiA_11, gsiA_10, gsiA_8, gsiA_7, oppC, oppB, oppA_2, oppA_1
Peptide transmembrane transporter activity, and Peptide transport: dppA_1, dppB_1, ddpC_2, gsiA_2, gsiA_1, dppA_8, dppC, gsiA_21, gsiA_20, oppA_3, gsiA_17, gsiB_4, gsiC_4, gsiD_3, gsiB_3, gsiC_3, gsiD_2, AOE41019.1, dppA_7, gsiA_15, gsiA_14, ddpC_3, ddpB, hbpA_2, dppA_6, mppA_1, dppA_2, sapB_1, sapC, gsiA_11, gsiA_10, gsiA_8, gsiA_7, oppC, oppB, oppA_2, oppA_1
Peptide transmembrane transporter activity, and N-terminal TM domain of oligopeptide transport permease C: dppA_1, dppB_1, ddpC_2, gsiA_2, gsiA_1, dppA_8, dppC, gsiA_21, gsiA_20, oppA_3, gsiA_17, gsiB_4, gsiC_4, gsiD_3, gsiB_3, gsiC_3, gsiD_2, AOE41019.1, dppA_7, gsiA_15, gsiA_14, ddpC_3, ddpB, hbpA_2, dppA_6, dppA_2, sapB_1, sapC, gsiA_11, gsiA_10
Peptide transmembrane transporter activity, and Peptide transport: dppA_1, dppB_1, ddpC_2, gsiA_2, gsiA_1, dppA_8, dppC, gsiA_21, gsiA_20, oppA_3, gsiA_15, gsiA_14, ddpC_3, ddpB, hbpA_2, dppA_6, dppA_2, sapB_1, sapC, gsiA_11, gsiA_10
Peptide transmembrane transporter activity, and N-terminal TM domain of oligopeptide transport permease C: dppA_1, dppB_1, ddpC_2, gsiA_2, gsiA_1, oppA_3, gsiA_15, gsiA_14, ddpC_3, ddpB, hbpA_2
Mixed, incl. Nickel cation transport, and ABC transporter type 1, GsiC-like, N-terminal domain: gsiA_15, gsiA_14, ddpC_3, ddpB, hbpA_2
Mixed, incl. ABC transporter type 1, GsiC-like, N-terminal domain, and Mtb iron assimilation by chelation: dppA_1, dppB_1, ddpC_2, gsiA_2, gsiA_1
Mixed, incl. Oligopeptide/dipeptide ABC transporter, C-terminal, and Dipeptide transmembrane transporter activity: dppA_8, dppC, gsiA_21, gsiA_20, dppA_6, dppA_2, sapB_1, sapC, gsiA_11, gsiA_10
Oligopeptide/dipeptide transporter, C-terminal region, and Dipeptide transmembrane transporter activity: dppA_8, dppC, gsiA_21, gsiA_20, dppA_6
Single-strand binding protein family, and Primosome: priA, ssb, AOE39910.1, rnhA, topA_2
Cationic antimicrobial peptide (CAMP) resistance: dppA_2, sapB_1, sapC, gsiA_11, gsiA_10
Mixed, incl. ABC transporter type 1, GsiC-like, N-terminal domain, and N-terminal TM domain of oligopeptide transport permease C: gsiA_17, gsiB_4, gsiC_4, gsiD_3, gsiB_3, gsiC_3, gsiD_2
beta-Lactam resistance: gsiA_8, gsiA_7, oppC, oppB, oppA_2
Mixed, incl. Capsule organization, and Oligopeptide/dipeptide transporter, C-terminal region: spr, appA, yejB_2, yejE, gsiA_3
